Guanine degradation in Panaeolus cyanescens

Class: Purine metabolism. Proteins placed by automatic annotation (unreviewed entries).

Sub-pathway: xanthine from guanine
Step 1 of 1: guanine deaminase (EC 3.5.4.3). Genes: CVT24_006777 (A0A409V9A7)
  guanine + H2O + H(+) = xanthine + NH4(+) [RHEA:14665]
